cannabinoid biosynthesis in Penicillium solitum
Subsystem of Psolitum (Penicillium-GEMs), a genome-scale metabolic model of Penicillium solitum. It holds 3 reactions and 2 genes.
The model file names no subsystems; reactions are grouped by the subsystem or pathway that their identifiers have in BiGG, VMH, KEGG or MetaCyc, so a group may be only a fragment of its pathway.

1. olivetol synthase (triketide synthase)
   2 malonyl-CoA + 2 H+ + hexanoyl-CoA => 2 CO2 + 2 CoA + 3,5-dioxodecanoyl-CoA  (CCO-CYTOSOL)
   Genes: PENSP10T00000005861

2. olivetol synthase (tetraketide synthase)
   3,5-dioxodecanoyl-CoA + H+ + malonyl-CoA => 3,5,7-trioxododecanoyl-CoA + CoA + CO2  (CCO-CYTOSOL)
   Genes: PENSP10T00000005861

3. no name ENZRXN-12559
   oxygen + cannabigerolate => hydrogen peroxide + Delta9-tetrahydrocannabinolate  (CCO-CYTOSOL)
   Genes: PENSP10T00000002291

Genes: PENSP10T00000005861, PENSP10T00000002291